IMP biosynthesis via salvage pathway in Chryseobacterium limigenitum

Class: Purine metabolism. Proteins placed by automatic annotation (unreviewed entries).

Sub-pathway: IMP from hypoxanthine
Step 1 of 1: hypoxanthine phosphoribosyltransferase (EC 2.4.2.8). Genes: SAMN05216324_12128 (A0A1K2IVY1)
  IMP + diphosphate = hypoxanthine + 5-phospho-alpha-D-ribose 1-diphosphate [RHEA:17973]
  GMP + diphosphate = guanine + 5-phospho-alpha-D-ribose 1-diphosphate [RHEA:25424]
